Regulon: Sp_165590_jids targets
Species: Spinacia oleracea
Database: PlantRegMap
Method: promoter scan with the factor's binding motif, no further support

Genes with the motif in their promoter (330):
Sp_000130_rrkh, Sp_001030_gakn, Sp_001400_sgdd, Sp_001491z52, Sp_001700_ocqy, Sp_002831z90, Sp_004431z139, Sp_004481z149, Sp_006031z401, Sp_006850_ctgp, Sp_007850_imei, Sp_009911z515, Sp_011140_aicg, Sp_011980_minc, Sp_012240_ithp, Sp_012670_dutr, Sp_013091z639, Sp_013470_ffkq, Sp_015110_wyut, Sp_015660_nxer, Sp_016810_kjsw, Sp_018310_xwdh, Sp_018420_dmyy, Sp_018421z798, Sp_018850_yehr,
Sp_018861z812, Sp_018870_tfgu, Sp_019330_akhw, Sp_021360_nhqu, Sp_022941z903, Sp_023560_soti, Sp_025760_tqtq, Sp_026050_uhpz, Sp_026360_oqmo, Sp_026460_kftk, Sp_026671z1023, Sp_026751z1030, Sp_027170_gdtw, Sp_027981z1054, Sp_028280_djag, Sp_029010_hnyh, Sp_029280_kips, Sp_029750_dyyu, Sp_029961z1107, Sp_032590_hzdz, Sp_033340_ikio, Sp_033381z1202, Sp_033911z1240, Sp_034160_ykec, Sp_036891z1416,
Sp_037611z1437, Sp_037791z1445, Sp_038710_tqzu, Sp_039570_npik, Sp_040341z1507, Sp_041790_joup, Sp_042371z1614, Sp_042900_yogn, Sp_043360_jpqa, Sp_044351z1675, Sp_044860_drdh, Sp_046721z1734, Sp_046941z1746, Sp_047120_acec, Sp_048470_frah, Sp_048550_xxjh, Sp_050010_gwdw, Sp_051061z1857, Sp_051540_kfqc, Sp_051941z1890, Sp_052381z1898, Sp_052610_mjrw, Sp_052850_xswx, Sp_053751z1955, Sp_054471z1982,
Sp_054600_cnhe, Sp_055860_gess, Sp_056060_qyoz, Sp_056120_afgq, Sp_056381z2031, Sp_057490_pjmg, Sp_057620_rwai, Sp_058141z2106, Sp_058151z2108, Sp_059410_hyud, Sp_060000_fmpf, Sp_060670_jqsu, Sp_061651z2192, Sp_062000_qsae, Sp_062120_gnpd, Sp_062261z2214, Sp_062391z2218, Sp_063011z2233, Sp_063340_xkra, Sp_063820_sxhr, Sp_064320_yqod, Sp_064761z2296, Sp_064790_mizg, Sp_065831z2323, Sp_067221z2361,
Sp_069470_jdou, Sp_069650_ypxf, Sp_071581z2492, Sp_072730_ycyk, Sp_074720_yhdt, Sp_075681z2663, Sp_076590_khot, Sp_079590_uezq, Sp_079610_wkap, Sp_079760_trdd, Sp_081610_oxym, Sp_082630_tdqs, Sp_083060_ejud, Sp_083630_rczc, Sp_084151z2989, Sp_084480_xuac, Sp_085710_ehhw, Sp_086041z3059, Sp_086660_qgdm, Sp_086851z3083, Sp_087720_jeay, Sp_088080_swuu, Sp_088250_sowy, Sp_090170_ztsd, Sp_091360_rdxw,
Sp_091730_wqqc, Sp_091830_ffrk, Sp_092130_xgsf, Sp_092181z3259, Sp_092311z3275, Sp_094491z3382, Sp_094740_ufpn, Sp_095541z3424, Sp_095740_sjhi, Sp_095780_uyfy, Sp_095880_fhcj, Sp_095950_sruc, Sp_096721z3457, Sp_100420_dtqc, Sp_101611z3682, Sp_103400_jpxi, Sp_104161z3777, Sp_105151z3809, Sp_105501z3823, Sp_106280_aywm, Sp_106341z3845, Sp_106991z3873, Sp_110171z4101, Sp_110560_ohtf, Sp_112241z4237,
Sp_112850_dqyx, Sp_114811z4365, Sp_115680_xyjw, Sp_116340_cwto, Sp_119360_njyx, Sp_119810_jwao, Sp_120630_kyxx, Sp_121200_ppdx, Sp_122220_andk, Sp_122770_mfco, Sp_122991z4676, Sp_124291z4705, Sp_125230_eyow, Sp_126710_szkq, Sp_127530_pxpe, Sp_128731z4892, Sp_131270_cqzt, Sp_131440_fhhu, Sp_131701z5020, Sp_133670_qifg, Sp_133970_tftm, Sp_134730_ooiw, Sp_135450_chwe, Sp_137651z5262, Sp_138841z5311,
Sp_140981z5432, Sp_142400_umrj, Sp_143200_hpmz, Sp_144400_anzh, Sp_144550_qete, Sp_145160_peiz, Sp_145820_yupu, Sp_146301z5686, Sp_148841z5833, Sp_151601z5963, Sp_154060_mjwx, Sp_154380_osza, Sp_154990_zruk, Sp_155020_aexm, Sp_156421z6289, Sp_158100_szrw, Sp_158481z6443, Sp_160200_ozsi, Sp_160520_fzga, Sp_161661z6667, Sp_162861z6718, Sp_163811z6790, Sp_163840_npcm, Sp_163850_apau, Sp_163870_noif,
Sp_163931z6839, Sp_164700_gomt, Sp_165010_rimi, Sp_165191z7153, Sp_165570_mmqn, Sp_167500_oexy, Sp_169291z7423, Sp_171851z7681, Sp_171960_xqme, Sp_173020_woym, Sp_173090_hcsj, Sp_173550_xsqo, Sp_173880_rqim, Sp_174711z7917, Sp_175540_ikyg, Sp_176241z8027, Sp_177551z8091, Sp_177711z8102, Sp_178520_pyyn, Sp_178641z8157, Sp_179270_hoyf, Sp_179640_qxuy, Sp_180390_hsjj, Sp_182751z8545, Sp_183131z8603,
Sp_183131z8604, Sp_183181z8654, Sp_184051z8817, Sp_184101z8834, Sp_184440_zjec, Sp_184990_xjiu, Sp_186151z9020, Sp_186540_tach, Sp_186700_qcqa, Sp_188130_fecz, Sp_189761z9515, Sp_190341z9590, Sp_190350_dpht, Sp_190571z9663, Sp_191231z9713, Sp_191610_qrnh, Sp_191821z9759, Sp_192471z9877, Sp_192810_gzfp, Sp_192901z9942, Sp_192940_jwmr, Sp_193051z9948, Sp_193481z9981, Sp_193670_jpet, Sp_193890_zsia,
Sp_195660_sqhz, Sp_195811z10317, Sp_196731z10392, Sp_197910_xwai, Sp_199370_jhju, Sp_201021z11060, Sp_202321z11186, Sp_202861z11257, Sp_202921z11277, Sp_202921z11302, Sp_203101z11503, Sp_203121z11519, Sp_203311z11545, Sp_204541z11793, Sp_205420_drgy, Sp_205571z11937, Sp_205711z11957, Sp_206650_fkwe, Sp_206721z12099, Sp_207441z12164, Sp_208031z12518, Sp_208090_hkgo, Sp_208131z12917, Sp_208151z12963, Sp_208171z12985,
Sp_208171z12986, Sp_208191z13135, Sp_208201z13194, Sp_208211z13258, Sp_208231z13344, Sp_208231z13345, Sp_208251z13587, Sp_208331z13662, Sp_208331z13697, Sp_208571z14408, Sp_208571z14414, Sp_208591z14513, Sp_208711z14783, Sp_208781z15047, Sp_208801z15136, Sp_208821z15198, Sp_208821z15209, Sp_208821z15214, Sp_208851z15289, Sp_208851z15290, Sp_208921z15403, Sp_209061z15666, Sp_209071z15678, Sp_209071z15692, Sp_209071z15706,
Sp_209101z15763, Sp_209121z15806, Sp_209211z15865, Sp_209211z15897, Sp_209220_uwcq, Sp_209231z15928, Sp_209231z15964, Sp_209261z16074, Sp_209331z16158, Sp_209421z16231, Sp_209421z16232, Sp_209561z16318, Sp_209581z16325, Sp_209631z16439, Sp_209641z16453, Sp_209921z16676, Sp_209921z16694, Sp_210020_sqag, Sp_210211z16846, Sp_210211z16847, Sp_210451z17072, Sp_210451z17073, Sp_210461z17090, Sp_210581z17203, Sp_210871z17298,
Sp_211361z17484, Sp_211371z17487, Sp_212661z18038, Sp_215551z18525, Sp_216540_yerz
